Organism: Selaginella moellendorffii
Source: MapMan bin assignment (PLAZA 5.0)

Genes assigned to this bin (1):
- SMO203G0180

MapMan bin: Cytoskeleton organisation > microfilament network > actin polymerisation > villin actin-crosslinking factor
Identifier: 20.2.2.5
Parent bin: Cytoskeleton organisation > microfilament network > actin polymerisation
